Pathway: Other glycan degradation - Actinobacillus indolicus
KEGG pathway aio00511
Organism: Actinobacillus indolicus (Prokaryotes > Bacteria > other Gammaproteobacteria > Actinobacillus)
Derived from the reference map by orthology, which does not show that the pathway is active here.
Class: Metabolism > Glycan biosynthesis and metabolism

## Genes
* EXH44_07930: DUF4981 domain-containing protein [K01190; EC 3.2.1.23]
